# Cell cycle organisation > DNA replication > elongation > single-stranded-DNA binding RPA complex > component RPA1

Organism: Aegilops tauschii
Source: MapMan bin assignment (PLAZA 5.0)

Genes assigned to this bin (5):
- AET4Gv20613200
- AET1Gv20235700
- AET1Gv20209300
- AET6Gv20824400
- AET1Gv20067600

Identifier: 13.2.3.5.1
Parent bin: Cell cycle organisation > DNA replication > elongation > single-stranded-DNA binding RPA complex
